A KEGG organism pathway
Organism: Sulfurihydrogenibium sp. YO3AOP1 (Prokaryotes > Bacteria > Aquificota > Sulfurihydrogenibium)
Genes are placed on KEGG's reference pathway by orthology. The organism may not use every step.

Genes
* SYO3AOP1_1396: glycosyl transferase group 1 [K03208]

Name of this pathway: Exopolysaccharide biosynthesis - Sulfurihydrogenibium sp. YO3AOP1
KEGG pathway sul00543
Class: Metabolism > Glycan biosynthesis and metabolism
